Entner-Doudoroff pathway in Limimaricola cinnabarinus

Class: Carbohydrate metabolism. Proteins placed by automatic annotation (unreviewed entries).

Member: phosphogluconate dehydratase (EC 4.2.1.12). Genes: edd (CJ301_14675, A0A2G1MDC5)
  6-phospho-D-gluconate = 2-dehydro-3-deoxy-6-phospho-D-gluconate + H2O [RHEA:17277]
